Organism: Yamadazyma tenuis ATCC 10573. Proteins placed by automatic annotation (unreviewed entries).

Other members. Genes: CANTEDRAFT_101864 (G3AZH6), CANTEDRAFT_121234 (G3B1H3), BGLx (CANTEDRAFT_131830, G3BEM1)

Pathway: cellulose degradation (glycan metabolism) in Yamadazyma tenuis ATCC 10573.
